Organism: Boechera stricta
Source: PlantRegMap
Method: promoter motif matches that lie in conserved elements or pass the FunTFBS conservation filter

Targets with a functional binding site (FunTFBS) (69):
Bostr.19424s0157, Bostr.20903s0022, Bostr.19424s0793, Bostr.0556s0049, Bostr.18473s0189, Bostr.20129s0135, Bostr.13158s0122, Bostr.19424s0483, Bostr.25993s0225, Bostr.3148s0166, Bostr.15697s0048, Bostr.7867s0649, Bostr.9638s0014, Bostr.7200s0073, Bostr.1040s0066, Bostr.29827s0110, Bostr.2128s0096, Bostr.13158s0218, Bostr.7867s0410, Bostr.19046s0066, Bostr.30275s0486, Bostr.7200s0129, Bostr.20129s0471, Bostr.7867s1347, Bostr.26833s0976,
Bostr.22252s0330, Bostr.7867s1286, Bostr.26675s0111, Bostr.26833s0224, Bostr.7867s0762, Bostr.15774s0301, Bostr.23794s0792, Bostr.29246s0009, Bostr.23794s0742, Bostr.20903s0031, Bostr.20505s0111, Bostr.25993s0128, Bostr.8169s0006, Bostr.20055s0093, Bostr.0556s0234, Bostr.19424s0844, Bostr.22252s0280, Bostr.0556s0177, Bostr.2983s0115, Bostr.0556s0402, Bostr.25463s0338, Bostr.2983s0159, Bostr.26959s0094, Bostr.22252s0130, Bostr.7867s1115,
Bostr.7867s0076, Bostr.5763s0029, Bostr.28625s0105, Bostr.10689s0065, Bostr.26675s0020, Bostr.2570s0144, Bostr.15697s0307, Bostr.13158s0217, Bostr.29514s0020, Bostr.3359s0162, Bostr.10273s0381, Bostr.20055s0094, Bostr.10273s0132, Bostr.10273s0424, Bostr.1460s0034, Bostr.26833s0225, Bostr.10040s0231, Bostr.26833s0933, Bostr.25219s0217

Targets with a motif in a conserved element (215):
Bostr.0124s0012, Bostr.0124s0156, Bostr.0556s0196, Bostr.0556s0361, Bostr.0556s0389, Bostr.0556s0553, Bostr.0568s0083, Bostr.0568s0219, Bostr.0568s0275, Bostr.0568s0392, Bostr.0568s0414, Bostr.0568s0565, Bostr.0697s0112, Bostr.0697s0126, Bostr.10040s0234, Bostr.10040s0237, Bostr.10040s0257, Bostr.10058s0038, Bostr.10199s0025, Bostr.10199s0162, Bostr.10273s0126, Bostr.10273s0344, Bostr.10273s0391, Bostr.10689s0027, Bostr.10689s0062,
Bostr.11568s0016, Bostr.11793s0014, Bostr.11793s0015, Bostr.11793s0026, Bostr.12302s0125, Bostr.12302s0137, Bostr.12659s0110, Bostr.12659s0118, Bostr.12659s0213, Bostr.12659s0227, Bostr.12659s0330, Bostr.12722s0013, Bostr.13083s0053, Bostr.13129s0222, Bostr.13129s0265, Bostr.13129s0292, Bostr.13129s0339, Bostr.13129s0433, Bostr.13158s0025, Bostr.13175s0052, Bostr.13208s0054, Bostr.13553s0003, Bostr.13671s0050, Bostr.13671s0055, Bostr.13671s0151,
Bostr.13671s0160, Bostr.13671s0290, Bostr.13671s0317, Bostr.13671s0318, Bostr.13671s0352, Bostr.14419s0066, Bostr.1460s0021, Bostr.1460s0028, Bostr.1460s0029, Bostr.1460s0111, Bostr.1460s0143, Bostr.1460s0144, Bostr.15089s0002, Bostr.15654s0012, Bostr.15654s0050, Bostr.15774s0161, Bostr.15774s0275, Bostr.16335s0031, Bostr.16335s0032, Bostr.18351s0234, Bostr.18351s0241, Bostr.18351s0303, Bostr.18473s0092, Bostr.19046s0002, Bostr.19046s0012,
Bostr.19424s0126, Bostr.19424s0197, Bostr.19424s0256, Bostr.19424s0286, Bostr.19424s0300, Bostr.19424s0418, Bostr.19424s0553, Bostr.19424s0694, Bostr.19424s0825, Bostr.19424s0918, Bostr.19424s1105, Bostr.19424s1140, Bostr.20129s0072, Bostr.20129s0214, Bostr.20129s0234, Bostr.20129s0316, Bostr.20129s0318, Bostr.20129s0469, Bostr.2021s0105, Bostr.2021s0109, Bostr.2021s0117, Bostr.20505s0073, Bostr.20505s0167, Bostr.20903s0047, Bostr.20903s0135,
Bostr.22157s0129, Bostr.22252s0199, Bostr.22252s0281, Bostr.23794s0121, Bostr.23794s0297, Bostr.23794s0298, Bostr.23794s0351, Bostr.23794s0471, Bostr.23794s0541, Bostr.23794s0603, Bostr.23794s0621, Bostr.23794s0639, Bostr.24513s0085, Bostr.24513s0159, Bostr.25219s0175, Bostr.25219s0276, Bostr.25219s0346, Bostr.25219s0397, Bostr.25219s0529, Bostr.25463s0140, Bostr.25463s0253, Bostr.25542s0011, Bostr.25542s0230, Bostr.25570s0016, Bostr.25993s0059,
Bostr.25993s0065, Bostr.25993s0089, Bostr.25993s0126, Bostr.25993s0284, Bostr.25993s0285, Bostr.25993s0524, Bostr.26326s0002, Bostr.26527s0195, Bostr.26675s0016, Bostr.26675s0021, Bostr.26675s0059, Bostr.26675s0438, Bostr.26833s0081, Bostr.26833s0137, Bostr.26833s0157, Bostr.26833s0236, Bostr.26833s0297, Bostr.26833s0298, Bostr.26833s0385, Bostr.26833s0418, Bostr.26833s0419, Bostr.26833s0465, Bostr.26833s0747, Bostr.26833s0777, Bostr.26833s0778,
Bostr.26833s0779, Bostr.26833s0842, Bostr.26833s0979, Bostr.26959s0048, Bostr.27895s0070, Bostr.27895s0141, Bostr.27991s0112, Bostr.27991s0160, Bostr.27991s0162, Bostr.27991s0185, Bostr.28625s0147, Bostr.28625s0233, Bostr.2902s0004, Bostr.2902s0135, Bostr.2902s0357, Bostr.29223s0053, Bostr.29246s0011, Bostr.29505s0027, Bostr.29827s0109, Bostr.29827s0217, Bostr.29827s0239, Bostr.2983s0192, Bostr.2983s0211, Bostr.30275s0102, Bostr.30275s0112,
Bostr.30275s0473, Bostr.3053s0017, Bostr.3148s0128, Bostr.3288s0011, Bostr.3288s0017, Bostr.3288s0073, Bostr.3288s0123, Bostr.3640s0079, Bostr.3640s0095, Bostr.3877s0005, Bostr.4824s0006, Bostr.4824s0061, Bostr.4824s0064, Bostr.6251s0036, Bostr.6251s0042, Bostr.6251s0135, Bostr.6251s0143, Bostr.6251s0159, Bostr.6864s0109, Bostr.6864s0156, Bostr.7128s0334, Bostr.7128s0503, Bostr.7128s0637, Bostr.7305s0054, Bostr.7867s0150,
Bostr.7867s0170, Bostr.7867s0238, Bostr.7867s0452, Bostr.7867s0800, Bostr.7867s0888, Bostr.7867s1189, Bostr.7867s1348, Bostr.7867s1349, Bostr.7903s0027, Bostr.8169s0017, Bostr.8819s0088, Bostr.8819s0092, Bostr.8819s0145, Bostr.9638s0004, Bostr.9686s0010

Regulon: Bostr.23794s0221 targets
